A KEGG organism pathway
Organism: Bradyrhizobium quebecense (Prokaryotes > Bacteria > Alphaproteobacteria > Bradyrhizobium)
Projected from a reference pathway through KEGG orthologs, so not all of it need apply to this organism.

Reactions:
* Penicillin => 6-Aminopenicillanate. Penicillin + H2O <=> Carboxylate + 6-Aminopenicillanate (R02170, EC 3.5.1.11). Catalysed by penicillin G amidase: J4P68_0015590.
* Penicillin => Penicilloic acid. Penicillin + H2O <=> Penicilloic acid (R06363, EC 3.5.2.6). Catalysed by beta-lactamase class A: bla (J4P68_0010795).

Name of this pathway: Penicillin and cephalosporin biosynthesis - Bradyrhizobium quebecense
KEGG pathway bqb00311
Class: Metabolism > Biosynthesis of other secondary metabolites

Penicillins (Penams) and cephalosporins (cephems) are beta-lactam antibiotics containing 6-aminopenicillanate (6-APA) and 7-aminocephalosporanate (7-ACA) nuclei, respectively. 6-APA and 7-ACA are key intermediates for a variety of semisynthetic penicillin and cephalosporin derivatives. Penicillins are produced only by fungi, while cephalosporins (including cephamycins) are produced by fungi and bacteria. Both antibiotics are synthesized from L-2-aminoadipate, L-cysteine and L-valine through a common pathway. It starts with the condensation of these three amino acids by the non-ribosomal peptide synthetase to form the tripeptide delta-(L-2-aminoadipyl)-L-cysteinyl-D-valine (ACV). The linear ACV tripeptide is then converted to bicyclic isopenicillin N by isopenicillin N synthase, in which the beta-lactam ring is formed. Isopenicillin N is the branch point of penicillin and cephalosporin pathways.
